octane oxidation in Candidatus Heritagella intestinalis
Subsystem of SRR22360834_bin.10 (ParkinsonLab/Chicken_microbiome), a genome-scale metabolic model of Candidatus Heritagella intestinalis. It holds 25 reactions and 1 gene.

1. 2,5-dioxopentanoate:NADP+ 5-oxidoreductase, EC 1.2.1.3, 1.1.1.70
   H2O + NADP + 2,5-Dioxopentanoate ⇌ 2 H+ + NADPH + 2-Oxoglutarate  (cytosol)
   Genes: k141_61398_3938_2703

2. Acetaldehyde:NAD+ oxidoreductase, EC 1.2.1.3, 1.1.1.70
   H2O + NAD + Acetaldehyde → 2 H+ + Acetate + NADH  (cytosol)
   Genes: k141_61398_3938_2703

3. 3-aminopropanal:NAD+ oxidoreductase, EC 1.2.1.3, 1.1.1.70
   2 H+ + NADH + beta-Alanine ⇌ H2O + NAD + 3-Aminopropanal  (cytosol)
   Genes: k141_61398_3938_2703

4. D-Glyceraldehyde:NAD+ oxidoreductase, EC 1.2.1.3, 1.1.1.70
   H2O + NAD + D-Glyceraldehyde → 2 H+ + NADH + Glycerate  (cytosol)
   Genes: k141_61398_3938_2703

5. 4-Aminobutyraldehyde:NAD+ oxidoreductase, EC 1.2.1.3, 1.1.1.70
   H2O + NADP + 4-Aminobutanal → 2 H+ + NADPH + GABA  (cytosol)
   Genes: k141_61398_3938_2703

6. 4-aminobutanal:NAD+ 1-oxidoreductase, EC 1.2.1.3, 1.1.1.70
   H2O + NAD + 4-Aminobutanal → 2 H+ + NADH + GABA  (cytosol)
   Genes: k141_61398_3938_2703

7. Indole-3-acetaldehyde:NAD+ oxidoreductase, EC 1.2.1.3, 1.1.1.70
   H2O + NAD + Indoleacetaldehyde ⇌ 2 H+ + NADH + Indoleacetate  (cytosol)
   Genes: k141_61398_3938_2703

8. 2-Propyn-1-al:NAD+ oxidoreductase, EC 1.2.1.3, 1.1.1.70
   H2O + NAD + 2-Propyn-1-al ⇌ 2 H+ + NADH + Propynoate  (cytosol)
   Genes: k141_61398_3938_2703

9. D-Glucuronolactone:NAD+ oxidoreductase, EC 1.2.1.3, 1.1.1.70
   2 H2O + NAD + Glucurone → 3 H+ + NADH + D-Glucarate  (cytosol)
   Genes: k141_61398_3938_2703

10. 4-Trimethylammoniobutanal:NAD+ 1-oxidoreductase, EC 1.2.1.3, 1.1.1.70
   H2O + NAD + 4-Trimethylammoniobutanal ⇌ 2 H+ + NADH + gamma-butyrobetaine  (cytosol)
   Genes: k141_61398_3938_2703

11. 3,4-Dihydroxyphenylacetaldehyde:NAD+ oxidoreductase, EC 1.2.1.3, 1.1.1.70
   H2O + NAD + Protocatechuatealdehyde ⇌ 2 H+ + NADH + Homoprotocatechuate  (cytosol)
   Genes: k141_61398_3938_2703

12. (S)-Methylmalonate semialdehyde:NAD+ oxidoreductase, EC 1.2.1.3, 1.1.1.70
   H2O + NAD + 3-Oxo-2-methylpropanoate ⇌ 2 H+ + NADH + Methylmalonate  (cytosol)
   Genes: k141_61398_3938_2703

13. Imidazole acetaldehyde:NAD+ oxidoreductase, EC 1.2.1.3, 1.1.1.70
   H2O + NAD + Imidazole acetaldehyde ⇌ 2 H+ + NADH + 4-Imidazoleacetate  (cytosol)
   Genes: k141_61398_3938_2703

14. 3alpha,7alpha-Dihydroxy-5beta-cholestan-26-al:NAD+ oxidoreductase, EC 1.2.1.3, 1.1.1.70
   H2O + NAD + 3alpha,7alpha-Dihydroxy-5beta-cholestan-26-al ⇌ 2 H+ + NADH + 3alpha,7alpha-Dihydroxy-5beta-cholestanate  (cytosol)
   Genes: k141_61398_3938_2703

15. 3,4-Dihydroxymandelaldehyde:NAD+ oxidoreductase, EC 1.2.1.3, 1.1.1.70
   H2O + NAD + 3,4-Dihydroxymandelaldehyde ⇌ 2 H+ + NADH + Dihydroxymandelic acid  (cytosol)
   Genes: k141_61398_3938_2703

16. 3-Methoxy-4-hydroxyphenylglycolaldehyde:NAD+ oxidoreductase, EC 1.2.1.3, 1.1.1.70
   H2O + NAD + 3-Methoxy-4-hydroxyphenylglycolaldehyde ⇌ 2 H+ + NADH + Vanillylmandelic acid  (cytosol)
   Genes: k141_61398_3938_2703

17. 5-Hydroxyindoleacetaldehyde:NAD+ oxidoreductase, EC 1.2.1.3, 1.1.1.70
   H2O + NAD + 5-Hydroxyindoleacetaldehyde ⇌ 2 H+ + NADH + 5-Hydroxyindoleacetate  (cytosol)
   Genes: k141_61398_3938_2703

18. N4-Acetylaminobutanal:NAD+ oxidoreductase, EC 1.2.1.3, 1.1.1.70
   H2O + NAD + N4-Acetylaminobutanal ⇌ 2 H+ + NADH + 4-Acetamidobutanoate  (cytosol)
   Genes: k141_61398_3938_2703

19. Chloroacetaldehyde:NAD+ oxidoreductase, EC 1.2.1.3, 1.1.1.70
   H2O + NAD + 2-Chloroethanal ⇌ 2 H+ + NADH + Chloroacetic acid  (cytosol)
   Genes: k141_61398_3938_2703

20. Aldehyde:NAD+ oxidoreductase, EC 1.2.1.3, 1.1.1.70
   H2O + NAD + Perillaldehyde ⇌ 2 H+ + NADH + Perillic acid  (cytosol)
   Genes: k141_61398_3938_2703

21. 1-octanal dehydrogenase (NAD+), EC 1.2.1.3, 1.1.1.70
   H2O + NAD + octanal ⇌ 2 H+ + NADH + octanoate  (cytosol)
   Genes: k141_61398_3938_2703

22. fatty aldehyde dehydrogenase, EC 1.2.1.3, 1.1.1.70
   H2O + NAD + 1-Octanal ⇌ 2 H+ + NADH + octanoate  (cytosol)
   Genes: k141_61398_3938_2703

23. aldehyde dehydrogenase, putative / antiquitin, putative, EC 1.2.1.3, 1.1.1.70
   H2O + NADP + Acetaldehyde → 2 H+ + NADPH + Acetate  (cytosol)
   Genes: k141_61398_3938_2703

24. 3-Butyn-1-al:NAD+ oxidoreductase, EC 1.2.1.3, 1.1.1.70
   H2O + NAD + 3-Butyn-1-al ⇌ 2 H+ + NADH + 3-Butynoate  (cytosol)
   Genes: k141_61398_3938_2703

25. ALDEHYDE DEHYDROGENASE, EC 1.2.1.3, 1.1.1.70
   H2O + NAD + 2-Oxopropanal → 2 H+ + Pyruvate + NADH  (cytosol)
   Genes: k141_61398_3938_2703